Pathway: RNA polymerase - Pseudomonas graminis
KEGG pathway pgg03020
Organism: Pseudomonas graminis (Prokaryotes > Bacteria > other Gammaproteobacteria > Pseudomonas)
The steps and any description are KEGG's general ones. This genome's genes are matched to them by orthology.
Class: Genetic Information Processing > Transcription

Genes:
* FX982_01049: DNA-directed RNA polymerase subunit beta [K03043; EC 2.7.7.6]
* FX982_01048: DNA-directed RNA polymerase subunit beta' [K03046; EC 2.7.7.6]
* FX982_01018: DNA-directed RNA polymerase subunit alpha [K03040; EC 2.7.7.6]
* FX982_01606: DNA-directed RNA polymerase subunit omega [K03060; EC 2.7.7.6]
